A KEGG organism pathway
Organism: Escherichia marmotae (Prokaryotes > Bacteria > Enterobacteria > Escherichia)
The steps and any description are KEGG's general ones. This genome's genes are matched to them by orthology.

Genes:
* lacZ (C1192_10950): beta-galactosidase [K01190; EC 3.2.1.23]
* C1192_19775: beta-galactosidase subunit alpha [K12111; EC 3.2.1.23]
* C1192_19780: beta-galactosidase subunit beta [K12112]

Name of this pathway: Other glycan degradation - Escherichia marmotae
KEGG pathway ema00511
Class: Metabolism > Glycan biosynthesis and metabolism
